Organism: Winogradskyella epiphytica. Proteins placed by automatic annotation (unreviewed entries).

Other members. Genes: DFQ11_10446 (A0A2V4WV42)

Pathway: staphyloxanthin biosynthesis (carotenoid biosynthesis) in Winogradskyella epiphytica.
